Organism: Phyllostachys edulis
Source: MapMan bin assignment (PLAZA 5.0)

Genes assigned to this bin (1):
- PH02Gene31348

MapMan bin: Cytoskeleton organisation > microtubular network > Kinesin microtubule-based motor protein activities > motor protein (Kinesin-6)
Identifier: 20.1.3.5
Parent bin: Cytoskeleton organisation > microtubular network > Kinesin microtubule-based motor protein activities
